Traes_6DS_2B2F9C290 targets (part 14 of 14)
Triticum aestivum, PlantRegMap

Genes with the motif in their promoter, continued:
Traes_7BL_0EB6ACA9F, Traes_7BL_0F1408688, Traes_7BL_11A60733D, Traes_7BL_1471223B1, Traes_7BL_14B48C8B2, Traes_7BL_157367436, Traes_7BL_163D2C6B5, Traes_7BL_167A2AFFC, Traes_7BL_1BC595AAF, Traes_7BL_2090E6665, Traes_7BL_24C430357, Traes_7BL_262C70465, Traes_7BL_26A3CC41D, Traes_7BL_2788274FD, Traes_7BL_281FEBFD8, Traes_7BL_2A37974B6, Traes_7BL_2B3E7C85E, Traes_7BL_2F1100E68, Traes_7BL_31D07F7DD, Traes_7BL_31ED6D6F5, Traes_7BL_32E6E496D, Traes_7BL_332F41BCA, Traes_7BL_34EDD568C, Traes_7BL_3724179B6, Traes_7BL_3763B8F13,
Traes_7BL_3BDD853E4, Traes_7BL_3CC4E68B9, Traes_7BL_3DF01ED9A, Traes_7BL_3F3BEADA3, Traes_7BL_40260C234, Traes_7BL_42E09B145, Traes_7BL_43A31F671, Traes_7BL_43CA049F0, Traes_7BL_44E57A5D5, Traes_7BL_45872B92D, Traes_7BL_46006D715, Traes_7BL_466F701B8, Traes_7BL_4A7BD2449, Traes_7BL_4AF9CA9F5, Traes_7BL_4B0B7464C, Traes_7BL_4D6229D75, Traes_7BL_4DBAB69EF, Traes_7BL_4E1A06669, Traes_7BL_4E4927EC4, Traes_7BL_5084FF6F1, Traes_7BL_521AFBB2D, Traes_7BL_5416E1BB1, Traes_7BL_568959636, Traes_7BL_56B80DB6F, Traes_7BL_5A5A096A41,
Traes_7BL_5ACD759FC, Traes_7BL_5C082B3F8, Traes_7BL_5E16054F2, Traes_7BL_5E48E79E9, Traes_7BL_5F9E57F3F, Traes_7BL_6183FA9D4, Traes_7BL_6279CEDF3, Traes_7BL_642EF0D85, Traes_7BL_64A1674DE, Traes_7BL_64E8FE8ED, Traes_7BL_65150649F, Traes_7BL_655361F80, Traes_7BL_656548252, Traes_7BL_659A84D09, Traes_7BL_65AFAC108, Traes_7BL_66296695F, Traes_7BL_66478C383, Traes_7BL_68517E941, Traes_7BL_68517E9411, Traes_7BL_68A2C8496, Traes_7BL_6A345CEBA, Traes_7BL_6AD8EB261, Traes_7BL_6AF777EEF, Traes_7BL_6C3FB81BE, Traes_7BL_6E7A47E15,
Traes_7BL_6EF469A1F, Traes_7BL_7117327A0, Traes_7BL_73A039E13, Traes_7BL_73E7653F7, Traes_7BL_756DF9D13, Traes_7BL_7732B5F3E, Traes_7BL_7A099599B, Traes_7BL_7AC870302, Traes_7BL_7B8F160D2, Traes_7BL_7CEBE28DB, Traes_7BL_7D98E5814, Traes_7BL_7DC689032, Traes_7BL_7E8BDC838, Traes_7BL_7EC0474EE, Traes_7BL_7F93CA0D0, Traes_7BL_8095B66EC, Traes_7BL_825BFF77C, Traes_7BL_8312EAB48, Traes_7BL_83946C3EC, Traes_7BL_83E236266, Traes_7BL_86A81EEAA, Traes_7BL_871FCAF2F, Traes_7BL_88BAA38C6, Traes_7BL_8930CD1E5, Traes_7BL_8987A02BF,
Traes_7BL_8CDA5CE09, Traes_7BL_8F45B0A79, Traes_7BL_8FCBB9384, Traes_7BL_91BE1388E, Traes_7BL_9245842D2, Traes_7BL_925CAEB95, Traes_7BL_939CBC0E9, Traes_7BL_95D9D023E, Traes_7BL_96EB66FE0, Traes_7BL_97526A990, Traes_7BL_981D64E4C, Traes_7BL_9867B2D59, Traes_7BL_992E1F443, Traes_7BL_998EC9F74, Traes_7BL_9A17AF54E, Traes_7BL_9B300CB6D, Traes_7BL_9BCF391CF, Traes_7BL_9E0C07FA9, Traes_7BL_9E723CE7E, Traes_7BL_9F81FEC5A, Traes_7BL_9FA317AF5, Traes_7BL_9FED7F55E, Traes_7BL_9FF01A189, Traes_7BL_9FFC05B90, Traes_7BL_A002364C5,
Traes_7BL_A13ED4AD8, Traes_7BL_A1449F60F, Traes_7BL_A201C1A09, Traes_7BL_A36D76558, Traes_7BL_A46F1A830, Traes_7BL_A4A81942D, Traes_7BL_A4E6620A6, Traes_7BL_A51BC9795, Traes_7BL_A5B126F6A, Traes_7BL_A656B2385, Traes_7BL_A6A76F322, Traes_7BL_A7BC41079, Traes_7BL_A9C3283EC, Traes_7BL_AA09E3DB9, Traes_7BL_AB9FDE4F2, Traes_7BL_AC42B629B, Traes_7BL_AD1C9F218, Traes_7BL_ADA1620CB, Traes_7BL_AEF6873D9, Traes_7BL_AF3A8F717, Traes_7BL_B010FA577, Traes_7BL_B045871A1, Traes_7BL_B08686A46, Traes_7BL_B2D006DAC, Traes_7BL_B45AF8E86,
Traes_7BL_B5BA2AB69, Traes_7BL_B61D58FE4, Traes_7BL_B66035D97, Traes_7BL_B6B941262, Traes_7BL_B6BD8BFBA, Traes_7BL_B762583EC, Traes_7BL_B78FAD060, Traes_7BL_B89F060AB, Traes_7BL_B8DC00AAD, Traes_7BL_B8F8E0C68, Traes_7BL_B91111BD7, Traes_7BL_BA95DE4D3, Traes_7BL_BBD987B59, Traes_7BL_BBDBDAB3C, Traes_7BL_BC001C4AC, Traes_7BL_BC0D28A0A, Traes_7BL_BC8E46CEC, Traes_7BL_BD8C8B3EE, Traes_7BL_BDCC58CC0, Traes_7BL_BE727FEA0, Traes_7BL_BF5300D88, Traes_7BL_C09CECD07, Traes_7BL_C12DC1916, Traes_7BL_C13C898F4, Traes_7BL_C1BD6CA35,
Traes_7BL_C42723CB2, Traes_7BL_C6AB76471, Traes_7BL_C7C7E06B6, Traes_7BL_C832BB5DA, Traes_7BL_CA221C38D, Traes_7BL_CA9A2A92E, Traes_7BL_D0AF3A86B, Traes_7BL_D111CAEF4, Traes_7BL_D1941FB15, Traes_7BL_D1FE93EA9, Traes_7BL_D21E31CF4, Traes_7BL_D3BB88ECD, Traes_7BL_D3CC367D5, Traes_7BL_D3D359D5B, Traes_7BL_D3F00589D, Traes_7BL_D49CE4E57, Traes_7BL_D87173034, Traes_7BL_D9A168968, Traes_7BL_DA7413B04, Traes_7BL_DA88B14A8, Traes_7BL_DB63BE351, Traes_7BL_DCCE6735D, Traes_7BL_DD88849AE, Traes_7BL_DD8F7FB3D, Traes_7BL_DF3F667B1,
Traes_7BL_E0E018397, Traes_7BL_E1732248F, Traes_7BL_E3900008D, Traes_7BL_E5CC8C8E7, Traes_7BL_E66471452, Traes_7BL_E8767FDA7, Traes_7BL_E8D5F3A5E, Traes_7BL_E95737691, Traes_7BL_EA81C3377, Traes_7BL_EB1DCAB4B, Traes_7BL_EC4EDBA1E, Traes_7BL_ED1FFFC7A, Traes_7BL_ED72ADA54, Traes_7BL_EDCE4E5D3, Traes_7BL_EE72D8712, Traes_7BL_EEF441479, Traes_7BL_EF600315B, Traes_7BL_F01457B0F, Traes_7BL_F08A71D2A, Traes_7BL_F0BF4D8D4, Traes_7BL_F1129D508, Traes_7BL_F17892B0D, Traes_7BL_F45052150, Traes_7BL_F4969F922, Traes_7BL_F55E909F8,
Traes_7BL_F5693A25B, Traes_7BL_F590C0638, Traes_7BL_F5BD2E464, Traes_7BL_F8CD98F81, Traes_7BL_FA3C6F05D, Traes_7BL_FC1ECF714, Traes_7BL_FD80BC96E, Traes_7BL_FDBCE182C, Traes_7BL_FE64A353D, Traes_7BS_01835AEAE, Traes_7BS_039B2672C, Traes_7BS_0574C3A77, Traes_7BS_05EF8BF2D, Traes_7BS_074195003, Traes_7BS_07D7DA59D, Traes_7BS_08603B02C, Traes_7BS_09B890DD6, Traes_7BS_09C522B7F, Traes_7BS_0B1F58B15, Traes_7BS_0B3BB408F, Traes_7BS_0B7C600F6, Traes_7BS_0BDF5CD39, Traes_7BS_0C6E2D8CE, Traes_7BS_15CDC8B2A, Traes_7BS_170A2F4BB,
Traes_7BS_173AAFE8D, Traes_7BS_17B99F895, Traes_7BS_17C8D2707, Traes_7BS_18AF4BDBC, Traes_7BS_19037A351, Traes_7BS_1AEE3223F, Traes_7BS_1B525AFF5, Traes_7BS_1CBF2C876, Traes_7BS_1CCF2ABEA, Traes_7BS_1D9F44049, Traes_7BS_1DCCDE746, Traes_7BS_1F4C5C328, Traes_7BS_20BB970B7, Traes_7BS_20C7EAD4A, Traes_7BS_22405E871, Traes_7BS_25D61D8AC, Traes_7BS_280163F24, Traes_7BS_280B8461D, Traes_7BS_2A0CF554F, Traes_7BS_2C389955C, Traes_7BS_2CAF57700, Traes_7BS_2D1A0EE27, Traes_7BS_2DA5DB033, Traes_7BS_2DB53454A, Traes_7BS_2EA0B317B,
Traes_7BS_2EF473B22, Traes_7BS_306477588, Traes_7BS_309A845E5, Traes_7BS_33413EA9D, Traes_7BS_34AE1DE4B, Traes_7BS_3ADBFF16E, Traes_7BS_3DA11EA62, Traes_7BS_3FD792335, Traes_7BS_41F9A9E22, Traes_7BS_43CE34E1E, Traes_7BS_455289375, Traes_7BS_477B4C6F2, Traes_7BS_47B8FC9CB, Traes_7BS_4B0B48178, Traes_7BS_4B284AA75, Traes_7BS_4B3521967, Traes_7BS_4B40A3036, Traes_7BS_4B4DD9FD0, Traes_7BS_4DE596C89, Traes_7BS_4E853D1BD, Traes_7BS_4E9FD0078, Traes_7BS_4F3FBCDA2, Traes_7BS_4FDD8D6E2, Traes_7BS_4FF89B6C4, Traes_7BS_51296674F,
Traes_7BS_52A49E491, Traes_7BS_536E0C72C, Traes_7BS_54E299396, Traes_7BS_54E859139, Traes_7BS_5781FD481, Traes_7BS_586D1E6FD, Traes_7BS_5A0E77FB8, Traes_7BS_5F63B7C48, Traes_7BS_5FC22A0E8, Traes_7BS_5FED8CD061, Traes_7BS_601206A5E, Traes_7BS_615DC62AC, Traes_7BS_625C86A8F, Traes_7BS_65499DFD4, Traes_7BS_67C70F8DF, Traes_7BS_692011F75, Traes_7BS_6CBEC21C7, Traes_7BS_6EBE7C904, Traes_7BS_70611D48F, Traes_7BS_71CFC88E8, Traes_7BS_721120525, Traes_7BS_7222935B8, Traes_7BS_722FD82B6, Traes_7BS_75E06D08A, Traes_7BS_7603974E2,
Traes_7BS_76834AD20, Traes_7BS_76C21A62F, Traes_7BS_782D48A8F, Traes_7BS_78B73C9B4, Traes_7BS_797493EE41, Traes_7BS_7A59106A7, Traes_7BS_7AA6B02E4, Traes_7BS_7ACA0B10A, Traes_7BS_7E1C0D4E3, Traes_7BS_7FA361616, Traes_7BS_8014363F1, Traes_7BS_810433832, Traes_7BS_81485DF36, Traes_7BS_81C45A502, Traes_7BS_823BA9DEC, Traes_7BS_825B19925, Traes_7BS_828CB7CE0, Traes_7BS_848CF1AC0, Traes_7BS_85CCE9F03, Traes_7BS_878BFF4E2, Traes_7BS_8812C66E5, Traes_7BS_88355561A, Traes_7BS_8B17CC7A7, Traes_7BS_8B18BE79B, Traes_7BS_8C0C58C34,
Traes_7BS_8C986FA69, Traes_7BS_9028FD9F8, Traes_7BS_92A7165D1, Traes_7BS_9318744B2, Traes_7BS_937CB56CF, Traes_7BS_95333C551, Traes_7BS_976F84CAE, Traes_7BS_97AB520FD, Traes_7BS_9A42A4C84, Traes_7BS_9A9C1FA3B, Traes_7BS_9D42F9BEA, Traes_7BS_9D86AA119, Traes_7BS_9E56108ED1, Traes_7BS_9E75B3F18, Traes_7BS_9F6F13C5C, Traes_7BS_9FCAFFB8B, Traes_7BS_A09B7B71E, Traes_7BS_A0B8020BA, Traes_7BS_A2BE4B341, Traes_7BS_A38FF94BD, Traes_7BS_A4A08405B, Traes_7BS_A4D58FF51, Traes_7BS_A9B8E9146, Traes_7BS_AD3104D73, Traes_7BS_AE28AAEF5,
Traes_7BS_AF2D3E804, Traes_7BS_AFED16102, Traes_7BS_B0287F5F9, Traes_7BS_B10DEE0A5, Traes_7BS_B245045E4, Traes_7BS_B2B2B5D1A, Traes_7BS_B311F21DB, Traes_7BS_B39B41A8E, Traes_7BS_B506999A9, Traes_7BS_B7920BA19, Traes_7BS_B7FBCA94B, Traes_7BS_B85913046, Traes_7BS_BBAAFD6EB, Traes_7BS_BC48D88C2, Traes_7BS_BCFD2D21A, Traes_7BS_BFDFF014C, Traes_7BS_C2D1B9700, Traes_7BS_C2E14D073, Traes_7BS_C41E4FB35, Traes_7BS_C4DAE17C9, Traes_7BS_C57477AA31, Traes_7BS_C7A3E1534, Traes_7BS_C7C3013C9, Traes_7BS_C882FD973, Traes_7BS_CA7F309B2,
Traes_7BS_CACE095C1, Traes_7BS_CCA195724, Traes_7BS_CDBA91DCE, Traes_7BS_D221C6ED2, Traes_7BS_D28CCE3B8, Traes_7BS_D4F07976C, Traes_7BS_D7D0BE963, Traes_7BS_D8ADB2CC1, Traes_7BS_D8BBF38F6, Traes_7BS_DC473A198, Traes_7BS_DC9822CEF, Traes_7BS_DD063CAE7, Traes_7BS_DDA39EAFE, Traes_7BS_DF30ABE30, Traes_7BS_DF4C76175, Traes_7BS_E11EC3E6E, Traes_7BS_E3E8C9AAE, Traes_7BS_E4E0546B0, Traes_7BS_E4E1FAA96, Traes_7BS_E6D872C77, Traes_7BS_E8B75E25B, Traes_7BS_E9F248F0A, Traes_7BS_EAE5B455F, Traes_7BS_EAE730C3D, Traes_7BS_EBBD4C4FE,
Traes_7BS_EC0D7E993, Traes_7BS_EC1989694, Traes_7BS_ED1012B35, Traes_7BS_EEDA81AB7, Traes_7BS_EFEB9CDAE, Traes_7BS_F16F77F21, Traes_7BS_F3B39F1B8, Traes_7BS_F3F4A8B2A, Traes_7BS_F41685CF6, Traes_7BS_F44A273F8, Traes_7BS_F4CFCDF52, Traes_7BS_F4F29E103, Traes_7BS_FB841BB6E, Traes_7BS_FD09F04FA, Traes_7BS_FD25753C1, Traes_7BS_FE39671C7, Traes_7BS_FF9F03B12, Traes_7BS_FFE222EFE, Traes_7DL_01578227E, Traes_7DL_017CBD43B, Traes_7DL_03E44563A, Traes_7DL_04379C790, Traes_7DL_04EE93B8F, Traes_7DL_04FC0BF21, Traes_7DL_06785BEE8,
Traes_7DL_06A129B0D, Traes_7DL_0705F9A09, Traes_7DL_08A87580D, Traes_7DL_09E2FC839, Traes_7DL_0B56C374E, Traes_7DL_0CB0BE67D, Traes_7DL_0CC03477F, Traes_7DL_0D7B2CE8F, Traes_7DL_0F8CC5C5A, Traes_7DL_101A9F756, Traes_7DL_1165568DA, Traes_7DL_11A0973BC, Traes_7DL_11F82DB67, Traes_7DL_123407C04, Traes_7DL_130C5A8DC, Traes_7DL_148DF93C5, Traes_7DL_154AAE1F6, Traes_7DL_15F7E3646, Traes_7DL_1679FCAE3, Traes_7DL_1679FCAE31, Traes_7DL_1679FCAE32, Traes_7DL_169CD87B0, Traes_7DL_172D6175A, Traes_7DL_172D6175A1, Traes_7DL_17E4F54D4,
Traes_7DL_1811689DC, Traes_7DL_18F2A8567, Traes_7DL_1913741A8, Traes_7DL_1AD9A3E8D, Traes_7DL_1B3021329, Traes_7DL_1C345F19E, Traes_7DL_1CBD5E967, Traes_7DL_1D232C2D7, Traes_7DL_1D415A4CF, Traes_7DL_1FA87027B, Traes_7DL_208961165, Traes_7DL_20EC9096A, Traes_7DL_21A260D0C, Traes_7DL_22C398742, Traes_7DL_2357EDD69, Traes_7DL_256052E7D, Traes_7DL_262C70465, Traes_7DL_262C704651, Traes_7DL_262C704652, Traes_7DL_262C704653, Traes_7DL_2696F1E07, Traes_7DL_26A2F4353, Traes_7DL_27AB5B703, Traes_7DL_27FDC0FC6, Traes_7DL_2959785C3,
Traes_7DL_2B097FCAB, Traes_7DL_2B62A6D74, Traes_7DL_2C70F034C, Traes_7DL_2DF2133EC, Traes_7DL_2E012C3D8, Traes_7DL_2E248FD67, Traes_7DL_2E73197CC, Traes_7DL_2F207DE17, Traes_7DL_2F3CA6392, Traes_7DL_2F9E23E51, Traes_7DL_2FB89480C, Traes_7DL_300C570AD, Traes_7DL_303249AE4, Traes_7DL_310E46F15, Traes_7DL_322B90BB1, Traes_7DL_32AC0405A, Traes_7DL_33193C0C6, Traes_7DL_357BEB7B0, Traes_7DL_35D7C5FC7, Traes_7DL_36BC87E84, Traes_7DL_36C6B4587, Traes_7DL_372817469, Traes_7DL_37DF5AB16, Traes_7DL_385BBE1CF, Traes_7DL_38DEE015D,
Traes_7DL_392C675C7, Traes_7DL_3990D738D, Traes_7DL_39951A42C, Traes_7DL_3A36F1040, Traes_7DL_3C03C77D4, Traes_7DL_3CE000E38, Traes_7DL_3D00F89CD1, Traes_7DL_3DA6AF6D7, Traes_7DL_400312DBC, Traes_7DL_413D66224, Traes_7DL_42297E204, Traes_7DL_4291F9A5B, Traes_7DL_429AF48FB, Traes_7DL_42AF7E6A3, Traes_7DL_4380D9B78, Traes_7DL_43B2DBB18, Traes_7DL_43C2962F3, Traes_7DL_442A5707A, Traes_7DL_446C318E9, Traes_7DL_44CDA0D0B, Traes_7DL_44FD83F01, Traes_7DL_45EB0785F, Traes_7DL_4632F86F4, Traes_7DL_46A4DB1C5, Traes_7DL_484C46187,
Traes_7DL_494ABF105, Traes_7DL_4990079A1, Traes_7DL_4ABBF0B9B, Traes_7DL_4AE7B284F, Traes_7DL_4B5D31084, Traes_7DL_4BD319C52, Traes_7DL_4BE93C71A, Traes_7DL_4C3A77D7A, Traes_7DL_4CE2DE5EB, Traes_7DL_4CF94CD8F, Traes_7DL_4D1447B6A, Traes_7DL_4D79CFF28, Traes_7DL_4DAF6ADBB, Traes_7DL_4DBCB0396, Traes_7DL_4DCA4C458, Traes_7DL_4DF6441D0, Traes_7DL_4E708FCE6, Traes_7DL_4F43DDCC2, Traes_7DL_4F5047E98, Traes_7DL_50609FDAB, Traes_7DL_50702B091, Traes_7DL_50ED7AFF4, Traes_7DL_5134F920B, Traes_7DL_51422B86D, Traes_7DL_51E725F31,
Traes_7DL_523CDD88D, Traes_7DL_552C7437F, Traes_7DL_55ADB3528, Traes_7DL_55C1B3725, Traes_7DL_568959636, Traes_7DL_56937694B, Traes_7DL_575958B82, Traes_7DL_57A842933, Traes_7DL_58217D4F3, Traes_7DL_5899E3C98, Traes_7DL_5A10951AC, Traes_7DL_5AA017B3C, Traes_7DL_5AFCF968A, Traes_7DL_5B940CE74, Traes_7DL_5C0E20D7F, Traes_7DL_5CDAFD016, Traes_7DL_5D9E515FF, Traes_7DL_5DF358135, Traes_7DL_5E1BC10FD, Traes_7DL_5E2559796, Traes_7DL_607B94129, Traes_7DL_61466B22F, Traes_7DL_614CB5BF3, Traes_7DL_629F743B4, Traes_7DL_62ADC1432,
Traes_7DL_63118F92C, Traes_7DL_633231428, Traes_7DL_63530C8FA, Traes_7DL_63B50CBF9, Traes_7DL_642923CE1, Traes_7DL_6566D9181, Traes_7DL_6766AAE93, Traes_7DL_679906951, Traes_7DL_68257AC66, Traes_7DL_685F546AD, Traes_7DL_68909D4E5, Traes_7DL_6A54EC65A, Traes_7DL_6A6D9E08A, Traes_7DL_6B98A0572, Traes_7DL_6BB8AD350, Traes_7DL_6D0B74E28, Traes_7DL_6D8026529, Traes_7DL_6DECCA54B, Traes_7DL_6EA109B8C, Traes_7DL_6EFFDA6D1, Traes_7DL_6F2C44877, Traes_7DL_6F91D751E, Traes_7DL_70490C1C2, Traes_7DL_70D4FDB2A, Traes_7DL_7122E546D,
Traes_7DL_71ED1C153, Traes_7DL_72005E850, Traes_7DL_73DF29BF0, Traes_7DL_744723FC5, Traes_7DL_74740E26C, Traes_7DL_7475BCD31, Traes_7DL_749DF6429, Traes_7DL_74B449DBA, Traes_7DL_7506C99BA, Traes_7DL_7511EEEC2, Traes_7DL_75D5AD718, Traes_7DL_7602FDF64, Traes_7DL_77827AB18, Traes_7DL_779FA1CDD, Traes_7DL_77D234B1C, Traes_7DL_78824DEBA1, Traes_7DL_78EAB91D3, Traes_7DL_79901DD2B, Traes_7DL_799944107, Traes_7DL_7AA5F9B11, Traes_7DL_7AA5F9B111, Traes_7DL_7ABC73DEF, Traes_7DL_7AE190BDE, Traes_7DL_7AE69C1ED, Traes_7DL_7BE12F3A0,
Traes_7DL_7C8896E04, Traes_7DL_7CCC722DB, Traes_7DL_7CCC722DB1, Traes_7DL_7D4AD2BC2, Traes_7DL_7D95FE937, Traes_7DL_7F72CDA1F, Traes_7DL_801BC1E0F, Traes_7DL_80938988A, Traes_7DL_814E59ACC, Traes_7DL_82360D4EE, Traes_7DL_82360D4EE1, Traes_7DL_83CA11157, Traes_7DL_83F65B888, Traes_7DL_8531B012A, Traes_7DL_8594B960E, Traes_7DL_85F15FD45, Traes_7DL_86B6A31F5, Traes_7DL_86EEFA04E, Traes_7DL_8711D31FE, Traes_7DL_87A7D324B, Traes_7DL_88C5DE3C4, Traes_7DL_88DE10A78, Traes_7DL_8AFAEFEEA, Traes_7DL_8B9E4EDE0, Traes_7DL_8C38F134B,
Traes_7DL_8D5704082, Traes_7DL_8D627C185, Traes_7DL_8D7C1FD1E, Traes_7DL_8D9C6DFFA, Traes_7DL_8DD408E17, Traes_7DL_909A826A5, Traes_7DL_90D6E430F, Traes_7DL_916158863, Traes_7DL_91E866850, Traes_7DL_9241A3F86, Traes_7DL_929BEA59C, Traes_7DL_92B71F0EB, Traes_7DL_930094B08, Traes_7DL_939815ECB, Traes_7DL_946F0EBBA, Traes_7DL_95AEE388F, Traes_7DL_95B12DA9A, Traes_7DL_95D05DD31, Traes_7DL_95D9358F8, Traes_7DL_9665F0706, Traes_7DL_977C0BE43, Traes_7DL_97E9B7A97, Traes_7DL_98245621B, Traes_7DL_9834C4532, Traes_7DL_98846F89F,
Traes_7DL_98846F89F1, Traes_7DL_98C2946F6, Traes_7DL_98FC4C336, Traes_7DL_99A939BE2, Traes_7DL_99CBA4440, Traes_7DL_99D0A0F12, Traes_7DL_9A558BB33, Traes_7DL_9AA218CF0, Traes_7DL_9C6E90BB5, Traes_7DL_9D207AC31, Traes_7DL_9DF6C4B86, Traes_7DL_9E0C74527, Traes_7DL_9EF4354F6, Traes_7DL_9FD22324C, Traes_7DL_A00C4C0C4, Traes_7DL_A027B5961, Traes_7DL_A03045176, Traes_7DL_A09E2790F, Traes_7DL_A24903DC8, Traes_7DL_A2604A6D5, Traes_7DL_A360BDA1E, Traes_7DL_A5269C73F, Traes_7DL_A5782A0B9, Traes_7DL_A86399447, Traes_7DL_A866B8051,
Traes_7DL_A95A11A9C, Traes_7DL_A9DD703B1, Traes_7DL_AA22FCDA3, Traes_7DL_AA90E8AF5, Traes_7DL_AB07B31D7, Traes_7DL_AB67A0B36, Traes_7DL_AD4395F8F, Traes_7DL_AD746EA0B, Traes_7DL_AD8F90F24, Traes_7DL_ADFCB28B3, Traes_7DL_AE908DFB1, Traes_7DL_AECFE2B21, Traes_7DL_AF1D10B40, Traes_7DL_AF3F7B5B2, Traes_7DL_AFB9695B2, Traes_7DL_B09854286, Traes_7DL_B162F857F, Traes_7DL_B1F79B516, Traes_7DL_B228E9EA8, Traes_7DL_B3141A94A, Traes_7DL_B3F049C69, Traes_7DL_B5329F8E4, Traes_7DL_B58E2F317, Traes_7DL_B5FDD65FF, Traes_7DL_B611EFE95,
Traes_7DL_B6B9EDB0B, Traes_7DL_B7958BAA7, Traes_7DL_B8AD1C724, Traes_7DL_B97485193, Traes_7DL_B994066FA, Traes_7DL_BA7BD9F96, Traes_7DL_BAB6680DD, Traes_7DL_BB0D13E1D, Traes_7DL_BCD4A1F9D, Traes_7DL_BD41F4558, Traes_7DL_BD4912513, Traes_7DL_BEAFB90B6, Traes_7DL_BEDBC6302, Traes_7DL_BF855D6F9, Traes_7DL_C020A321F, Traes_7DL_C04B75706, Traes_7DL_C124A8690, Traes_7DL_C12607A37, Traes_7DL_C1957F7AB, Traes_7DL_C1AEA1148, Traes_7DL_C203DF866, Traes_7DL_C22FC0677, Traes_7DL_C2D5C1A92, Traes_7DL_C4F971C81, Traes_7DL_C4F9E6AC0,
Traes_7DL_C5AF32E43, Traes_7DL_C62739F87, Traes_7DL_C65114A3D, Traes_7DL_C69662E29, Traes_7DL_C69A46ED8, Traes_7DL_C6E39F5ED, Traes_7DL_C74CE92CC, Traes_7DL_C77C7894B, Traes_7DL_C9DCF14C9, Traes_7DL_CA3975AFD, Traes_7DL_CAE1B9597, Traes_7DL_CB2751EB7, Traes_7DL_CBB030248, Traes_7DL_CBE55F38C, Traes_7DL_CBE8AE308, Traes_7DL_CC8F40D83, Traes_7DL_CCA411DA2, Traes_7DL_CE37E2AF1, Traes_7DL_D1DE6B636, Traes_7DL_D285B5375, Traes_7DL_D2918CD80, Traes_7DL_D350B7C25, Traes_7DL_D36421981, Traes_7DL_D4B6FF473, Traes_7DL_D4D8DC2EA,
Traes_7DL_D4F07976C, Traes_7DL_D4F07976C2, Traes_7DL_D54D54535, Traes_7DL_D65B7D0F0, Traes_7DL_D94090E49, Traes_7DL_D9741D88D, Traes_7DL_D9AF9D18B, Traes_7DL_DA1DEADFB, Traes_7DL_DA39C2B53, Traes_7DL_DABE8C075, Traes_7DL_DAD2C2C1D, Traes_7DL_DB1791C8A1, Traes_7DL_DB979A72F, Traes_7DL_DC0425A92, Traes_7DL_DCBF1C196, Traes_7DL_DD6325932, Traes_7DL_DDE778AFF, Traes_7DL_DF61CFE66, Traes_7DL_DF8D467AA, Traes_7DL_DF97DD324, Traes_7DL_DF9BB0988, Traes_7DL_DFA4941CB, Traes_7DL_DFECD09C2, Traes_7DL_E01308E59, Traes_7DL_E03C280A4,
Traes_7DL_E05FB11B4, Traes_7DL_E0D00264F, Traes_7DL_E24BA8956, Traes_7DL_E254D0AE7, Traes_7DL_E27BA8BE3, Traes_7DL_E50399EE1, Traes_7DL_E587F7ACE, Traes_7DL_E615DADBC, Traes_7DL_E638906EF, Traes_7DL_E6AEA016E, Traes_7DL_E6AEA016E1, Traes_7DL_E6C167469, Traes_7DL_E733CFD4C, Traes_7DL_E8066BF73, Traes_7DL_E83413755, Traes_7DL_E8584BFF8, Traes_7DL_E960C9C81, Traes_7DL_EA65A81E5, Traes_7DL_EAB06993F, Traes_7DL_EBEF5B3FC, Traes_7DL_EC744E159, Traes_7DL_ECF3548C6, Traes_7DL_ED348696E, Traes_7DL_ED84C65D4, Traes_7DL_EE216E7CE,
Traes_7DL_EED4BED66, Traes_7DL_EF192A2A3, Traes_7DL_EF5E54AAB, Traes_7DL_F08C3716A, Traes_7DL_F130DB97D, Traes_7DL_F2EF2631B, Traes_7DL_F2FEE31D9, Traes_7DL_F43F7A9A3, Traes_7DL_F4972CA5C, Traes_7DL_F50060F73, Traes_7DL_F51807989, Traes_7DL_F53A3F676, Traes_7DL_F552D122D, Traes_7DL_F55E0CA6A, Traes_7DL_F55E0CA6A1, Traes_7DL_F652F42F0, Traes_7DL_F67B7AB7E, Traes_7DL_F7D784F1F, Traes_7DL_F842DB269, Traes_7DL_F8DAE8354, Traes_7DL_F990AAAF9, Traes_7DL_FAD36DCB8, Traes_7DL_FAF2AE9FB, Traes_7DL_FB38FF1FB, Traes_7DL_FB6D44AFB,
Traes_7DL_FCCDB9A46, Traes_7DL_FE0ECD387, Traes_7DL_FE5FE9B5A, Traes_7DL_FF06D8C71, Traes_7DS_01A0AF589, Traes_7DS_01C7E3106, Traes_7DS_01F89E5C1, Traes_7DS_03F0A3081, Traes_7DS_043F7ABB5, Traes_7DS_05F0F0B64, Traes_7DS_07891200B, Traes_7DS_082D4840B, Traes_7DS_08724E378, Traes_7DS_08C5BD141, Traes_7DS_0C11CC630, Traes_7DS_0E80E4836, Traes_7DS_0EDCADCB9, Traes_7DS_0F29E4C80, Traes_7DS_0F7F68B8E, Traes_7DS_0F9499EB6, Traes_7DS_10BB80F63, Traes_7DS_12A052839, Traes_7DS_12F2C5003, Traes_7DS_13E1CAD60, Traes_7DS_15727C232,
Traes_7DS_174F64D6D, Traes_7DS_1810421E9, Traes_7DS_18379EC09, Traes_7DS_18A6D914F, Traes_7DS_19464EE9E, Traes_7DS_197A95728, Traes_7DS_1B8FEEFE6, Traes_7DS_1C325506D, Traes_7DS_1D4E52BA5, Traes_7DS_1ED1DCC4C, Traes_7DS_1ED1F2D18, Traes_7DS_1EF2354EA, Traes_7DS_1F4466D1E, Traes_7DS_2012C0A3C, Traes_7DS_2012C0A3C1, Traes_7DS_207846323, Traes_7DS_23122C8F8, Traes_7DS_23A2E8EBB, Traes_7DS_23AF55172, Traes_7DS_24C563960, Traes_7DS_24F7E6DB0, Traes_7DS_25B02BA46, Traes_7DS_25C514420, Traes_7DS_25F65F2AB, Traes_7DS_262C70465,
Traes_7DS_29650EE79, Traes_7DS_2B4611863, Traes_7DS_2EA597329, Traes_7DS_3019C0219, Traes_7DS_304EAFD6B, Traes_7DS_30C9A45EF, Traes_7DS_31B4507EE, Traes_7DS_3213DFA78, Traes_7DS_327FBC2CA, Traes_7DS_3393E37FF, Traes_7DS_3468A2B78, Traes_7DS_35DE283B8, Traes_7DS_3674FBE59, Traes_7DS_36B6FFC36, Traes_7DS_3735DB74D, Traes_7DS_3781B5210, Traes_7DS_3880F0FD0, Traes_7DS_38AA29F7C, Traes_7DS_39B7C4FFE, Traes_7DS_3B08482C9, Traes_7DS_3D49B9F9B, Traes_7DS_3E0641CD5, Traes_7DS_3E371DD9A, Traes_7DS_3F91E7A16, Traes_7DS_3FFF1E5B2,
Traes_7DS_4079CFD9B, Traes_7DS_42F8FD2BD, Traes_7DS_430DB75AC, Traes_7DS_433CC9F69, Traes_7DS_442D5E142, Traes_7DS_44914AA4B, Traes_7DS_4563FC5AE, Traes_7DS_4634A1B2C, Traes_7DS_4665A4193, Traes_7DS_469ED3135, Traes_7DS_46E4BE7F7, Traes_7DS_47C46B3DD, Traes_7DS_485E7E61C, Traes_7DS_48925052E, Traes_7DS_48B1388C5, Traes_7DS_4AF5C695F, Traes_7DS_4B2BABD7C, Traes_7DS_4C252DD5F, Traes_7DS_4CA457691, Traes_7DS_4DA318C5A, Traes_7DS_4DE810271, Traes_7DS_4DEA78993, Traes_7DS_4E2B39290, Traes_7DS_4E621A250, Traes_7DS_4F0D8A1EB,
Traes_7DS_50D8E94F3, Traes_7DS_52F1E4F62, Traes_7DS_52F4C5DBD, Traes_7DS_5325A06A9, Traes_7DS_5325A06A91, Traes_7DS_538404789, Traes_7DS_53CB7553D, Traes_7DS_544F03AA8, Traes_7DS_54CDC2F4B, Traes_7DS_56B2542B8, Traes_7DS_57C5B8361, Traes_7DS_57C5B83611, Traes_7DS_58D6BAF8B, Traes_7DS_595098E50, Traes_7DS_5A5420706, Traes_7DS_5ACB59367, Traes_7DS_5B1210681, Traes_7DS_5B50CCAF8, Traes_7DS_5BC7069B8, Traes_7DS_5CB1C2862, Traes_7DS_5DB7A76CE, Traes_7DS_5F8AACE62, Traes_7DS_608812FBD, Traes_7DS_61DF8EF3C, Traes_7DS_62264B1E9,
Traes_7DS_6233E5A7D, Traes_7DS_63437DFF5, Traes_7DS_6354FF359, Traes_7DS_63DE5DB23, Traes_7DS_640399FC8, Traes_7DS_64B00DC40, Traes_7DS_656597525, Traes_7DS_6683F0720, Traes_7DS_66BFD7BAC, Traes_7DS_674C1055E, Traes_7DS_6860BB5E6, Traes_7DS_68BB4E4DF, Traes_7DS_699729355, Traes_7DS_6A6783C9A, Traes_7DS_6AEC50B5E, Traes_7DS_6BD9EC8F6, Traes_7DS_6DCCD45B2, Traes_7DS_6DFA5B7F2, Traes_7DS_6E9EFAF5F, Traes_7DS_70479E63B, Traes_7DS_71AA80028, Traes_7DS_7254A96B4, Traes_7DS_72FCEC584, Traes_7DS_73B35E079, Traes_7DS_7460293E6,
Traes_7DS_74679753D, Traes_7DS_7567B1D51, Traes_7DS_75E5A9194, Traes_7DS_76515C538, Traes_7DS_76733376B, Traes_7DS_77389E3F6, Traes_7DS_784ECA046, Traes_7DS_78C529F72, Traes_7DS_7993F9FAB, Traes_7DS_79E9F82AA, Traes_7DS_7A52A5975, Traes_7DS_80059151A, Traes_7DS_814109E8B, Traes_7DS_817341B96, Traes_7DS_81C701348, Traes_7DS_820643E76, Traes_7DS_8210E1D16, Traes_7DS_843428BE8, Traes_7DS_868ACDD80, Traes_7DS_869CEA4EA, Traes_7DS_86E0BBC6D, Traes_7DS_884757158, Traes_7DS_88A1B6762, Traes_7DS_89324DD64, Traes_7DS_8A757A6C2,
Traes_7DS_8AC64788B, Traes_7DS_8B7C02BBC, Traes_7DS_8C23DD4C2, Traes_7DS_8C8A5B578, Traes_7DS_8D518C81D, Traes_7DS_8E2BD8C64, Traes_7DS_92FA9440C, Traes_7DS_943233EC4, Traes_7DS_95B66A10F, Traes_7DS_98015182B, Traes_7DS_985883968, Traes_7DS_9881A234E, Traes_7DS_9934B6C00, Traes_7DS_999D7D9A0, Traes_7DS_9B1872FDB, Traes_7DS_9DF85403B, Traes_7DS_9E42C04E0, Traes_7DS_9E676A2C7, Traes_7DS_9F00BF882, Traes_7DS_A088D07E7, Traes_7DS_A0CF92E8C, Traes_7DS_A234A13E1, Traes_7DS_A277A6C8F, Traes_7DS_A2B84F74C, Traes_7DS_A2F956FD8,
Traes_7DS_A3EFC986B, Traes_7DS_A558794EC, Traes_7DS_A59C9FED1, Traes_7DS_A62F54C41, Traes_7DS_A65C98366, Traes_7DS_A6A3547F2, Traes_7DS_A6E23734B, Traes_7DS_A7512F9F3, Traes_7DS_A988E3C9B, Traes_7DS_A9DCF5F38, Traes_7DS_AA51AD9CA, Traes_7DS_AA90D4B38, Traes_7DS_AA971E3D1, Traes_7DS_AAE1F40AB, Traes_7DS_AB399594E, Traes_7DS_AC2639793, Traes_7DS_AD59A2CCB, Traes_7DS_AD59A2CCB1, Traes_7DS_AE670763E, Traes_7DS_AE7E30F40, Traes_7DS_AFF59D9F1, Traes_7DS_B06CC6A9E, Traes_7DS_B27C142A3, Traes_7DS_B287BBBD9, Traes_7DS_B2972DA68,
Traes_7DS_B36127E56, Traes_7DS_B46EB1CDE, Traes_7DS_B4756536E, Traes_7DS_B4E447AA7, Traes_7DS_B5DF4096E, Traes_7DS_B69B63F78, Traes_7DS_B85F1EBBB, Traes_7DS_B8D850309, Traes_7DS_B8D8503091, Traes_7DS_B8D8503092, Traes_7DS_B8D8503093, Traes_7DS_B8D8503094, Traes_7DS_B9C9FF49D, Traes_7DS_B9D40EC52, Traes_7DS_BD2AF5FF6, Traes_7DS_BD778D8E0, Traes_7DS_BFC741012, Traes_7DS_BFFC94789, Traes_7DS_C00A6470F, Traes_7DS_C57224E6E, Traes_7DS_C6112C4F5, Traes_7DS_C664804C5, Traes_7DS_C8A445B39, Traes_7DS_C8DE00FB5, Traes_7DS_CA6B7FD1A,
Traes_7DS_CBBDC3EF9, Traes_7DS_CC1B47317, Traes_7DS_CFC8148F01, Traes_7DS_D03DBC323, Traes_7DS_D2746C668, Traes_7DS_D2B62F2C9, Traes_7DS_D3223798B, Traes_7DS_D435DF316, Traes_7DS_D5121F242, Traes_7DS_D53C39769, Traes_7DS_D661C8118, Traes_7DS_D6AE85832, Traes_7DS_D9008CC09, Traes_7DS_D9624270A, Traes_7DS_D97817E6A, Traes_7DS_DAC148393, Traes_7DS_DB7496185, Traes_7DS_DE2086E28, Traes_7DS_DFE3DC7B9, Traes_7DS_E1EE3E8A4, Traes_7DS_E27ECBC6E, Traes_7DS_E2925954F, Traes_7DS_E2E326A44, Traes_7DS_E3D9D2D6F, Traes_7DS_E3E7BC5B5,
Traes_7DS_E4165A1A4, Traes_7DS_E6DA8CC34, Traes_7DS_E74C662D0, Traes_7DS_E7B736A2B, Traes_7DS_E82758F16, Traes_7DS_E8E28B55A, Traes_7DS_EAD4D9C44, Traes_7DS_EC9A23AEA, Traes_7DS_ECCAD3E67, Traes_7DS_EDD619B0C, Traes_7DS_EDE1653DD, Traes_7DS_EDFEC6089, Traes_7DS_F0152FC36, Traes_7DS_F06F1B899, Traes_7DS_F1FB3C2D9, Traes_7DS_F25222BFC, Traes_7DS_F257C0A3A, Traes_7DS_F2C5D1287, Traes_7DS_F39A5C793, Traes_7DS_F474E22D7, Traes_7DS_F4FF63D16, Traes_7DS_F5A893DE5, Traes_7DS_F5B0CE6B8, Traes_7DS_F64FA7C37, Traes_7DS_FC184567E,
Traes_7DS_FC3851C11, Traes_7DS_FD2A83C09, Traes_7DS_FD96D9CD1
